Oxidative phosphorylation in Brevibacillus laterosporus LMG 15441

Class: Energy metabolism. Proteins placed by automatic annotation (unreviewed entries).

Member: cytochrome-c oxidase (EC 7.1.1.9). Genes: BRLA_c010510 (A0A075R1U3)
  4 Fe(II)-[cytochrome c] + O2 + 8 H(+)(in) = 4 Fe(III)-[cytochrome c] + 2 H2O + 4 H(+)(out) [RHEA:11436]
Member: cytochrome-c oxidase (EC 7.1.1.9). Genes: BRLA_c036700 (A0A075R5S5), BRLA_c045660 (A0A075RI60)
  4 Fe(II)-[cytochrome c] + O2 + 8 H(+)(in) = 4 Fe(III)-[cytochrome c] + 2 H2O + 4 H(+)(out) [RHEA:11436]
  2 a quinol + O2 = 2 a quinone + 2 H2O [RHEA:55376]
